EMBL GEMs Mycobacterium wolinskyi ATCC 700010: Aromatic Compounds Degradation, Toluene Pathway
Organism: Mycobacterium wolinskyi ATCC 700010
19 reactions and 10 genes.
The model file names no subsystems; reactions are grouped by the subsystem or pathway that their identifiers have in BiGG, VMH, KEGG or MetaCyc, so a group may be only a fragment of its pathway.

- O2 + Catechol -> 2-Hydroxymuconate semialdehyde in the cytosol. Catechol 2 3 dioxygenase (EC 1.13.11.2), encoded by WP_085144592.1.
- H2O + 2-Hydroxymuconate semialdehyde -> Formate + 2 H+ + 2-Oxopent-4-enoate in the cytosol. 2 hydroxymuconic semi aldehyde (EC 3.7.1.9), encoded by WP_085143797.1.
- H+ + Nicotinamide adenine dinucleotide - reduced + O2 + M-Xylene -> H2O + Nicotinamide adenine dinucleotide + 3-methylbenzyl alcohol in the cytosol. Toluene monooxygenase  pWW0 (EC 1.14.13.-), encoded by WP_085145429.1 and WP_085147136.1.
- Nicotinamide adenine dinucleotide + 3-methylbenzyl alcohol -> H+ + Nicotinamide adenine dinucleotide - reduced + 3-Methylbenzaldehyde in the cytosol. Benzyl alcohol dehydrogenase (EC 1.1.1.90), encoded by WP_085146085.1.
- H2O + Nicotinamide adenine dinucleotide + 3-Methylbenzaldehyde -> 2 H+ + Nicotinamide adenine dinucleotide - reduced + M-toluate in the cytosol. Benzaldehyde dehydrogenase (EC 1.2.1.28, 1.2.1.3, 1.2.1.7), no gene assigned.
- H+ + Nicotinamide adenine dinucleotide - reduced + O2 + M-toluate -> Nicotinamide adenine dinucleotide + 1,2-Dihydroxy-3-methylcyclohexa-3,5-dienecarboxylate in the cytosol. Benzoate 1 2 dioxygenase (EC 1.14.12.-), encoded by WP_085147202.1 and WP_085147204.1.
- Nicotinamide adenine dinucleotide + 1,2-Dihydroxy-3-methylcyclohexa-3,5-dienecarboxylate -> CO2 + Nicotinamide adenine dinucleotide - reduced + 3-Methylcatechol in the cytosol. 1 2 dihydrodihydroxybenzoate dehydrogenase (EC 1.3.1.-), encoded by WP_085145197.1.
- O2 + 3-Methylcatechol -> H+ + 2-Hydroxy-6-keto-2,4-heptadienoate in the cytosol. Catechol 2 3 dioxygenase  m xylene (EC 1.13.11.2), encoded by WP_085144592.1.
- H2O + 2-Hydroxy-6-keto-2,4-heptadienoate -> Acetate + H+ + 2-Oxopent-4-enoate in the cytosol. 2 hydroxymuconic semi aldehyde  m xylene (EC 3.7.1.-), encoded by WP_085143797.1.
- H+ + Nicotinamide adenine dinucleotide - reduced + O2 + P-methyltoluene -> H2O + Nicotinamide adenine dinucleotide + 4-methylbenzyl alcohol in the cytosol. Toluene monooxygenase  pWW0 (EC 1.14.13.-), encoded by WP_085145429.1 and WP_085147136.1.
- Nicotinamide adenine dinucleotide + 4-methylbenzyl alcohol -> H+ + Nicotinamide adenine dinucleotide - reduced + P-methylbenzaldehyde in the cytosol. Benzyl alcohol dehydrogenase (EC 1.1.1.90), encoded by WP_085146085.1.
- H2O + Nicotinamide adenine dinucleotide + P-methylbenzaldehyde -> 2 H+ + Nicotinamide adenine dinucleotide - reduced + P-toluate in the cytosol. Benzaldehyde dehydrogenase (EC 1.2.1.28, 1.2.1.3, 1.2.1.7), no gene assigned.
- H+ + Nicotinamide adenine dinucleotide - reduced + O2 + P-toluate -> Nicotinamide adenine dinucleotide + Cis-1,2-Dihydroxy-4-methylcyclohexa-3,5-diene-1-carboxylate in the cytosol. Benzoate 1 2 dioxygenase (EC 1.14.12.-), encoded by WP_085147202.1 and WP_085147204.1.
- Nicotinamide adenine dinucleotide + Cis-1,2-Dihydroxy-4-methylcyclohexa-3,5-diene-1-carboxylate -> CO2 + Nicotinamide adenine dinucleotide - reduced + 4-Methylcatechol in the cytosol. 1 2 dihydrodihydroxybenzoate dehydrogenase (EC 1.3.1.67), encoded by WP_085145197.1.
- O2 + 4-Methylcatechol -> H+ + 2-Hydroxy-5-methyl-cis,cis-muconic semialdehyde in the cytosol. Catechol 2 3 dioxygenase (EC 1.13.11.2), encoded by WP_085144592.1.
- H2O + 2-Hydroxy-5-methyl-cis,cis-muconic semialdehyde -> Formate + H+ + 2-Hydroxy-cis-hex-2,4-dienoate in the cytosol. 2 hydroxymuconic semi aldehyde  p xylene (EC 3.7.1.9), encoded by WP_085143797.1.
- H2O + 2-Hydroxy-cis-hex-2,4-dienoate -> 4-Hydroxy-2-oxohexanoic acid in the cytosol. 2 oxopent 4 enoate hydratase p xylene (EC 4.2.1.132), encoded by WP_085143400.1.
- 4-Hydroxy-2-oxohexanoic acid -> Propanal + Pyruvate in the cytosol. 4-hydroxy-2-oxopentanoate aldolase(p-xylene) (EC 4.1.3.43), encoded by WP_085145104.1.
- H+ + Nicotinamide adenine dinucleotide - reduced + O2 + Toluene -> H2O + Nicotinamide adenine dinucleotide + Benzyl alcohol in the cytosol. Toluene monooxygenase  pWW0 (EC 1.14.13, 1.14.13.), encoded by WP_085145429.1 and WP_085147136.1.

Genes: WP_085146085.1, WP_085144592.1, WP_085145197.1, WP_085143797.1, WP_085145104.1, WP_085147202.1, WP_085147204.1, WP_085145429.1, WP_085147136.1, WP_085143400.1